Lipoic acid metabolism - Leuconostoc sp. C2
KEGG pathway lec00785
Organism: Leuconostoc sp. C2 (Prokaryotes > Bacteria > Bacilli > Leuconostoc)
Derived from the reference map by orthology, which does not show that the pathway is active here.
Class: Metabolism > Metabolism of cofactors and vitamins

## Pyruvate oxidation, pyruvate => acetyl-CoA (module M00307, complete in this genome)
1) Pyruvate + Thiamin diphosphate => 2-(alpha-Hydroxyethyl)thiamine diphosphate. Pyruvate + Thiamin diphosphate <=> 2-(alpha-Hydroxyethyl)thiamine diphosphate + CO2 (R00014, EC 1.2.4.1). Catalysed by pyruvate dehydrogenase E1 component subunit alpha: LGMK_00025; pyruvate dehydrogenase E1 component subunit beta: LGMK_00030.
2) 2-(alpha-Hydroxyethyl)thiamine diphosphate + Enzyme N6-(lipoyl)lysine <=> [Dihydrolipoyllysine-residue acetyltransferase] S-acetyldihydrolipoyllysine + Thiamin diphosphate (R03270, EC 1.2.4.1). Catalysed by pyruvate dehydrogenase E1 component subunit alpha: LGMK_00025; pyruvate dehydrogenase E1 component subunit beta: LGMK_00030.
3) [Dihydrolipoyllysine-residue acetyltransferase] S-acetyldihydrolipoyllysine => Acetyl-CoA + Enzyme N6-(dihydrolipoyl)lysine. Acetyl-CoA + Enzyme N6-(dihydrolipoyl)lysine <=> CoA + [Dihydrolipoyllysine-residue acetyltransferase] S-acetyldihydrolipoyllysine (R02569, EC 2.3.1.12). Catalysed by pyruvate dehydrogenase E2 component (dihydrolipoyllysine-residue acetyltransferase): LGMK_00035.
- Alternative to steps 1-3: Pyruvate => Acetyl-CoA. Pyruvate + CoA + NAD+ <=> Acetyl-CoA + CO2 + NADH + H+ (R00209, EC 1.2.1.104). Catalysed by pyruvate dehydrogenase E1 component subunit alpha: LGMK_00025; pyruvate dehydrogenase E1 component subunit beta: LGMK_00030; dihydrolipoyl dehydrogenase: LGMK_00040; pyruvate dehydrogenase E2 component (dihydrolipoyllysine-residue acetyltransferase): LGMK_00035.
4) Enzyme N6-(dihydrolipoyl)lysine <=> Enzyme N6-(lipoyl)lysine. Enzyme N6-(dihydrolipoyl)lysine + NAD+ <=> Enzyme N6-(lipoyl)lysine + NADH + H+ (R07618, EC 1.8.1.4). Catalysed by dihydrolipoyl dehydrogenase: LGMK_00040.

## Further reactions
- Dihydrolipoylprotein <=> Lipoylprotein. Dihydrolipoylprotein + NAD+ <=> Lipoylprotein + NADH + H+ (R03815, EC 1.8.1.4). Catalysed by dihydrolipoyl dehydrogenase: LGMK_00040.
- (R)-Lipoate => Lipoyl-AMP. ATP + (R)-Lipoate <=> Diphosphate + Lipoyl-AMP (R07770, EC 6.3.1.20). Catalysed by lipoate---protein ligase: LGMK_00020.
- Octanoic acid => [Lipoyl-carrier protein E2]-N6-octanoyl-L-lysine. ATP + Octanoic acid + Lipoyl-carrier protein E2 <=> [Lipoyl-carrier protein E2]-N6-octanoyl-L-lysine + AMP + Diphosphate (R12429, EC 6.3.1.20). Catalysed by lipoate---protein ligase: LGMK_00020.
- (R)-Lipoate => Lipoylprotein. ATP + (R)-Lipoate + Glycine cleavage system H <=> Lipoylprotein + AMP + Diphosphate (R12433, EC 6.3.1.20). Catalysed by lipoate---protein ligase: LGMK_00020.
- Dihydrolipoate => Dihydrolipoyl-AMP. ATP + Dihydrolipoate <=> Dihydrolipoyl-AMP + Diphosphate (R12434). Catalysed by lipoate---protein ligase: LGMK_00020.
- (R)-Lipoate => Enzyme N6-(lipoyl)lysine. ATP + (R)-Lipoate + Lipoyl-carrier protein E2 <=> Enzyme N6-(lipoyl)lysine + AMP + Diphosphate (R12449, EC 6.3.1.20). Catalysed by lipoate---protein ligase: LGMK_00020.

## Modules complete in this genome
- Pyruvate oxidation, pyruvate => acetyl-CoA (M00307)
